RNA biosynthesis > RNA polymerase II-dependent transcription > transcription elongation > SPT4-SPT5 transcription elongation complex > component SPT5
Avicennia marina, MapMan bin assignment (PLAZA 5.0)

Identifier: 15.3.5.3.2
Parent bin: RNA biosynthesis > RNA polymerase II-dependent transcription > transcription elongation > SPT4-SPT5 transcription elongation complex

Genes assigned to this bin (1):
- MSTRG.1376
